Muscular Gs Protein Cascade (SMP0126978, PW128595)

Organism: Rattus norvegicus
Category: Metabolite Pathway / Physiological
Propagated by homology from PW128593

Description:
G proteins, also known as guanine nucleotide-binding proteins, are a family of proteins that act as molecular switches inside cells, and are involved in transmitting signals from a variety of stimuli outside a cell to its interior. Their activity is regulated by factors that control their ability to bind to and hydrolyze guanosine triphosphate (GTP) to guanosine diphosphate (GDP). When they are bound to GTP, they are 'on', and, when they are bound to GDP, they are 'off'. G proteins belong to the larger group of enzymes called GTPases. Heterotrimeric G proteins located within the cell are activated by G protein-coupled receptors (GPCRs) that span the cell membrane. Signaling molecules bind to a domain of the GPCR located outside the cell, and an intracellular GPCR domain then in turn activates a particular G protein. Some active-state GPCRs have also been shown to be "pre-coupled" with G proteins, whereas in other cases a collision coupling mechanism is thought to occur. The G protein triggers a cascade of further signaling events that finally results in a change in cell function. G protein-coupled receptors and G proteins working together transmit signals from many hormones, neurotransmitters, and other signaling factors. G proteins regulate metabolic enzymes, ion channels, transporter proteins, and other parts of the cell machinery, controlling transcription, motility, contractility, and secretion, which in turn regulate diverse systemic functions such as embryonic development, learning and memory, and homeostasis. Receptor-activated G proteins are bound to the inner surface of the cell membrane. They consist of the Gα and the tightly associated Gβγ subunits. There are four main families of Gα subunits: Gαs (G stimulatory), Gαi (G inhibitory), Gαq/11, and Gα12/13. They behave differently in the recognition of the effector molecule, but share a similar mechanism of activation. When a ligand activates the G protein-coupled receptor, it induces a conformational change in the receptor that allows the receptor to function as a guanine nucleotide exchange factor (GEF) that exchanges GDP for GTP. The GTP (or GDP) is bound to the Gα subunit in the traditional view of heterotrimeric GPCR activation. This exchange triggers the dissociation of the Gα subunit (which is bound to GTP) from the Gβγ dimer and the receptor as a whole. Both Gα-GTP and Gβγ can then activate different signaling cascades (or second messenger pathways) and effector proteins, while the receptor is able to activate the next G protein. The Gs alpha subunit (Gαs, Gsα) is a subunit of the heterotrimeric G protein Gs that stimulates the cAMP-dependent pathway by activating adenylyl cyclase. Gsα is a GTPase that functions as a cellular signaling protein. Gsα is the founding member of one of the four families of heterotrimeric G proteins, defined by the alpha subunits they contain: the Gαs family, Gαi/Gαo family, Gαq family, and Gα12/Gα13 family. The general function of Gs is to activate intracellular signaling pathways in response to activation of cell surface G protein-coupled receptors (GPCRs). GPCRs function as part of a three-component system of receptor-transducer-effector. The transducer in this system is a heterotrimeric G protein, composed of three subunits: a Gα protein such as Gsα, and a complex of two tightly linked proteins called Gβ and Gγ in a Gβγ complex. When not stimulated by a receptor, Gα is bound to GDP and to Gβγ to form the inactive G protein trimer. When the receptor binds an activating ligand outside the cell (such as a hormone or neurotransmitter), the activated receptor acts as a guanine nucleotide exchange factor to promote GDP release from and GTP binding to Gα, which drives dissociation of GTP-bound Gα from Gβγ. In particular, GTP-bound, activated Gsα binds to adenylyl cyclase to produce the second messenger cAMP, which in turn activates the cAMP-dependent protein kinase (also called Protein Kinase A or PKA). Although each GTP-bound Gsα can activate only one adenylyl cyclase enzyme, amplification of the signal occurs because one receptor can activate multiple copies of Gs while that receptor remains bound to its activating agonist, and each Gsα-bound adenylyl cyclase enzyme can generate substantial cAMP to activate many copies of PKA.

Proteins:
Inositol 1,4,5-trisphosphate receptor type 1 (Itpr1, Q62869); Guanine nucleotide-binding protein G(I)/G(S)/G(T) subunit beta-1 (Gnb1, Q9QWG8); Calmodulin; Phospholipase; Guanine nucleotide-binding protein G(I)/G(S)/G(O) subunit gamma-12

Genes in the diagram:
Prkar1a, Prkar2a, Prkca, Calm3, Plcb1

Compounds and other labels in the diagram:
Calcium; diacylglycerol; G protein-coupled receptor; Guanosine diphosphate; Guanosine triphosphate; Guanosine triphosphate adenosine; Inositol 1,4,5-trisphosphate; Phosphate; Phosphatidylinositol 4,5-bisphosphate; Protein; Skeletal muscle; Triphosphate; Troponin

References:
PMID 25646377, PMID 10819326, PMID 9131251, PMID 35626696, PMID 15272499, PMID 3113327, PMID 2885164, PMID 2527998